Organism: Mus musculus (translated from human by orthology)
Evidence: text mining, prediction, high-throughput screens or automatic expansion of pathway diagrams; not curated as such by hand

Text-mined or predicted regulation:
- Tp53 (Cellular tumor antigen p53) induces transcription of [this gene product] [ExTRI; PMID 22777350]
- Transcription factors without a cited paper, each regulates transcription of [this gene product]: E2f4, Egr1, Spi1, Tfap2c [PAZAR, DoRothEA confidence D]; Ets1 [HOCOMOCO, PAZAR, DoRothEA confidence C]; Gabpa [ENCODE-proximal]; Myc [ENCODE-proximal, RegNetwork, TRED, DoRothEA confidence D]; Nr2c2 [ReMap, DoRothEA confidence D]; Znf263 [HOCOMOCO, JASPAR, PAZAR, DoRothEA confidence C]

Target: Rps25
Identifier: P62852
Protein name: Small ribosomal subunit protein eS25